ADP-L-glycero-beta-D-manno-heptose biosynthesis in Hymenobacter glacialis

Class: Nucleotide-sugar biosynthesis. Proteins placed by automatic annotation (unreviewed entries).

Sub-pathway: ADP-L-glycero-beta-D-manno-heptose from D-glycero-beta-D-manno-heptose 7-phosphate
Step 4 of 4: ADP-glyceromanno-heptose 6-epimerase (EC 5.1.3.20). Genes: hldD (BEN48_14165, A0A1G1T4E5)
  ADP-D-glycero-beta-D-manno-heptose = ADP-L-glycero-beta-D-manno-heptose [RHEA:17577]
